Organism: Trochodendron aralioides
Source: MapMan bin assignment (PLAZA 5.0)

Genes assigned to this bin (3):
- TAR549G0009
- TAR633G1363
- TAR362G0440

MapMan bin: Redox homeostasis > tocopherol biosynthesis > MPBQ-methyltransferase (VTE3)
Identifier: 10.6.4
Parent bin: Redox homeostasis > tocopherol biosynthesis
